Combined Osteogenesis Imperfecta and Ehlers-Danlos Syndrome 1
Mus musculus, Rat Genome Database disease ontology annotations

Identifier: DOID:9006782
Synonyms: OIEDS1; OIEDS syndrome 1
Parent terms: is a Combined Osteogenesis Imperfecta and Ehlers-Danlos Syndrome
Evidence codes: ISO sequence orthology

Genes annotated directly (1):
- Col1a1 (collagen, type I, alpha 1): ISO from OMIM; ISO from ClinVar PMID:10739762
